A KEGG organism pathway
Organism: Alysiella filiformis (Prokaryotes > Bacteria > Betaproteobacteria > Alysiella)
Projected from a reference pathway through KEGG orthologs, so not all of it need apply to this organism.

## Reactions
Succinate semialdehyde => Succinate. Succinate semialdehyde + NAD+ + H2O <=> Succinate + NADH + H+ (R00713, EC 1.2.1.16). Catalysed by succinate-semialdehyde dehydrogenase / glutarate-semialdehyde dehydrogenase: H3L97_06550.
Succinate semialdehyde => Succinate. Succinate semialdehyde + NADP+ + H2O <=> Succinate + NADPH + H+ (R00714, EC 1.2.1.16, 1.2.1.79). Catalysed by succinate-semialdehyde dehydrogenase / glutarate-semialdehyde dehydrogenase: H3L97_06550.
L-Glutamate <=> Ammonia + 2-Oxoglutarate. L-Glutamate + NADP+ + H2O <=> 2-Oxoglutarate + Ammonia + NADPH + H+ (R00248, EC 1.4.1.4). Catalysed by glutamate dehydrogenase (NADP+): gdhA (H3L97_10085).
L-Glutamate => L-Glutamine. ATP + L-Glutamate + Ammonia <=> ADP + Orthophosphate + L-Glutamine (R00253, EC 6.3.1.2). Catalysed by glutamine synthetase: glnA (H3L97_10470).
L-Glutamine => Ammonia + L-Glutamate. L-Glutamine + H2O <=> L-Glutamate + Ammonia (R00256, EC 6.3.5.5). Catalysed by carbamoyl-phosphate synthase large subunit: carB (H3L97_09710); carbamoyl-phosphate synthase small subunit: carA (H3L97_09730).
L-Glutamine => Carbamoyl phosphate. 2 ATP + L-Glutamine + HCO3- + H2O <=> 2 ADP + Orthophosphate + L-Glutamate + Carbamoyl phosphate (R00575, EC 6.3.5.5). Catalysed by carbamoyl-phosphate synthase large subunit: carB; carbamoyl-phosphate synthase small subunit: carA.
L-Glutamine => D-Glucosamine 6-phosphate. L-Glutamine + D-Fructose 6-phosphate <=> L-Glutamate + D-Glucosamine 6-phosphate (R00768, EC 2.6.1.16). Catalysed by glutamine---fructose-6-phosphate transaminase (isomerizing): glmS (H3L97_02535).
L-Glutamine => 5-Phosphoribosylamine. 5-Phosphoribosylamine + Diphosphate + L-Glutamate <=> L-Glutamine + 5-Phospho-alpha-D-ribose 1-diphosphate + H2O (R01072, EC 2.4.2.14). Catalysed by amidophosphoribosyltransferase: purF (H3L97_07590).
(S)-1-Pyrroline-5-carboxylate <=> L-Glutamate. (S)-1-Pyrroline-5-carboxylate + NAD+ + 2 H2O <=> L-Glutamate + NADH + H+ (R00707, EC 1.2.1.88). Catalysed by RHH-type transcriptional regulator, proline utilization regulon repressor / proline dehydrogenase / delta 1-pyrroline-5-carboxylate dehydrogenase: putA (H3L97_10715), putA (H3L97_11050).
(S)-1-Pyrroline-5-carboxylate <=> L-Glutamate. (S)-1-Pyrroline-5-carboxylate + NADP+ + 2 H2O <=> L-Glutamate + NADPH + H+ (R00708, EC 1.2.1.88). Catalysed by RHH-type transcriptional regulator, proline utilization regulon repressor / proline dehydrogenase / delta 1-pyrroline-5-carboxylate dehydrogenase: putA.
L-Aspartate <=> Oxaloacetate. L-Aspartate + 2-Oxoglutarate <=> Oxaloacetate + L-Glutamate (R00355, EC 2.6.1.1). Catalysed by aspartate aminotransferase: H3L97_08735.
L-Asparagine => L-Aspartate. L-Asparagine + H2O <=> L-Aspartate + Ammonia (R00485, EC 3.5.1.1). Catalysed by L-asparaginase: H3L97_09060.
L-Aspartate => N6-(1,2-Dicarboxyethyl)-AMP. GTP + IMP + L-Aspartate <=> GDP + Orthophosphate + N6-(1,2-Dicarboxyethyl)-AMP (R01135, EC 6.3.4.4). Catalysed by adenylosuccinate synthase: H3L97_05040.
N6-(1,2-Dicarboxyethyl)-AMP => Fumarate. N6-(1,2-Dicarboxyethyl)-AMP <=> Fumarate + AMP (R01083, EC 4.3.2.2). Catalysed by adenylosuccinate lyase: purB (H3L97_07015).
L-Aspartate => N-Carbamoyl-L-aspartate. Carbamoyl phosphate + L-Aspartate <=> Orthophosphate + N-Carbamoyl-L-aspartate (R01397, EC 2.1.3.2). Catalysed by aspartate carbamoyltransferase catalytic subunit: pyrB (H3L97_11240); aspartate carbamoyltransferase regulatory subunit: H3L97_11245.
L-Aspartate => N-(L-Arginino)succinate. ATP + L-Citrulline + L-Aspartate <=> AMP + Diphosphate + N-(L-Arginino)succinate (R01954, EC 6.3.4.5). Catalysed by argininosuccinate synthase: argG (H3L97_10310).
N-(L-Arginino)succinate => Fumarate. N-(L-Arginino)succinate <=> Fumarate + L-Arginine (R01086, EC 4.3.2.1). Catalysed by argininosuccinate lyase: argH (H3L97_08010).

The pathway described above: Alanine, aspartate and glutamate metabolism - Alysiella filiformis
KEGG pathway aff00250
Class: Metabolism > Amino acid metabolism
